# Mycolic acid biosynthesis - Methylocella tundrae
KEGG pathway mtun00074
Organism: Methylocella tundrae (Prokaryotes > Bacteria > Alphaproteobacteria > Methylocella)
The steps and any description are KEGG's general ones. This genome's genes are matched to them by orthology.
Class: Metabolism > Lipid metabolism

Reactions:
* Malonyl-CoA + Acyl-carrier protein => Malonyl-[acyl-carrier protein]. Malonyl-CoA + Acyl-carrier protein <=> CoA + Malonyl-[acyl-carrier protein] (R01626, EC 2.3.1.39). Catalysed by [acyl-carrier-protein] S-malonyltransferase: fabD (MTUNDRAET4_0323), MTUNDRAET4_2561.
* Apo-[acyl-carrier protein] => Acyl-carrier protein. CoA + Apo-[acyl-carrier protein] <=> Adenosine 3',5'-bisphosphate + Acyl-carrier protein (R01625, EC 2.7.8.7). Catalysed by holo-[acyl-carrier protein] synthase: acpS (MTUNDRAET4_1398).
